One subsystem of EMBL GEMs Corynebacterium crudilactis JZ16, a genome-scale metabolic model of Corynebacterium crudilactis JZ16: 3 reactions and 1 gene.
The model file names no subsystems; reactions are grouped by the subsystem or pathway that their identifiers have in BiGG, VMH, KEGG or MetaCyc, so a group may be only a fragment of its pathway.

- D-Fructose 1-phosphate ⇌ Dihydroxyacetone phosphate + D-Glyceraldehyde in the cytosol. D Fructose 1 phosphate D glyceraldehyde 3 phosphate lyase (EC 4.1.2.13), no gene assigned.
- GTP + H+ + D-Mannose 1-phosphate → GDP-D-mannose + Diphosphate in the cytosol. Mannose 1 phosphate guanylyltransferase (EC 2.7.7.13), encoded by WP_066564900.1.
- NAD+ + D-Sorbitol → D-Fructose + H+ + NADH in the cytosol. D sorbitol dehydrogenase  D fructose producing (EC 1.1.1.15), no gene assigned.

Subsystem: Fructose and mannose metabolism